Lysine degradation in Muribaculaceae bacterium sp1 (metagenomic species pangenome msp_0628)
Subsystem of Gut microbiome atlas model msp_0628, a genome-scale metabolic model of Muribaculaceae bacterium sp1 (metagenomic species pangenome msp_0628). It holds 6 reactions.
The model file names no subsystems; reactions are grouped by the subsystem or pathway that their identifiers have in BiGG, VMH, KEGG or MetaCyc, so a group may be only a fragment of its pathway.

1. L-Lysine 2,3-aminomutase (rxn00321), EC 5.4.3.2
   L-Lysine <=> L-beta-Lysine  (cytosol)

2. (3S)-3,6-Diaminohexanoate 5,6-aminomutase (rxn02344), EC 5.4.3.3
   L-beta-Lysine <=> (3S,5S)-3,5-Diaminocaproate  (cytosol)

3. Butanoyl-CoA:acetoacetate CoA-transferase (rxn00994), EC 2.8.3.9
   Butyryl-CoA + Acetoacetate <=> Butyrate + Acetoacetyl-CoA  (cytosol)

4. L-3-Aminobutyryl-CoA ammonia-lyase (rxn02170), EC 4.3.1.14
   L-3-Aminobutyryl-CoA => NH3 + Crotonyl-CoA  (cytosol)

5. 5,10-Methylenetetrahydrofolate:glycine hydroxymethyltransferase (rxn02351), EC 2.1.2.1, 4.1.2.-
   Glycine + 4-Trimethylammoniobutanal <=> 3-Hydroxy-N6,N6,N6-trimethyl-L-lysine  (cytosol)

6. L-erythro-3,5-diaminohexanoate:NAD+ oxidoreductase (deaminating) (rxn02403), EC 1.4.1.11
   NADH + NH3 + H+ + (S)-5-Amino-3-oxohexanoate => H2O + NAD + (3S,5S)-3,5-Diaminocaproate  (cytosol)